Pathway: Methane metabolism - Nitrosopumilus cobalaminigenes
KEGG pathway ncl00680
Organism: Nitrosopumilus cobalaminigenes (Prokaryotes > Archaea > Nitrososphaerota > Nitrosopumilus)
Projected from a reference pathway through KEGG orthologs, so not all of it need apply to this organism.
Class: Metabolism > Energy metabolism

F420 biosynthesis, archaea (module M00378, complete in this genome)
1) 5-Amino-6-(1-D-ribitylamino)uracil => 5-Amino-5-(4-hydroxybenzyl)-6-(D-ribitylimino)-5,6-dihydrouracil. 5-Amino-6-(1-D-ribitylamino)uracil + L-Tyrosine + S-Adenosyl-L-methionine <=> 5-Amino-5-(4-hydroxybenzyl)-6-(D-ribitylimino)-5,6-dihydrouracil + Iminoglycine + L-Methionine + 5'-Deoxyadenosine (R12161, EC 2.5.1.147). Catalysed by 5-amino-6-(D-ribitylamino)uracil---L-tyrosine 4-hydroxyphenyl transferase: cofH (C5F47_06150).
2) 5-Amino-5-(4-hydroxybenzyl)-6-(D-ribitylimino)-5,6-dihydrouracil => 7,8-Didemethyl-8-hydroxy-5-deazariboflavin. 5-Amino-5-(4-hydroxybenzyl)-6-(D-ribitylimino)-5,6-dihydrouracil + S-Adenosyl-L-methionine <=> 7,8-Didemethyl-8-hydroxy-5-deazariboflavin + Ammonia + L-Methionine + 5'-Deoxyadenosine (R12162, EC 4.3.1.32). Catalysed by 7,8-didemethyl-8-hydroxy-5-deazariboflavin synthase: C5F47_06145.
3) New starting compound: (2S)-2-Phospholactate => (2S)-Lactyl-2-diphospho-5'-guanosine. (2S)-2-Phospholactate + GTP <=> (2S)-Lactyl-2-diphospho-5'-guanosine + Diphosphate (R09397, EC 2.7.7.68). Catalysed by 2-phospho-L-lactate/phosphoenolpyruvate guanylyltransferase: cofC (C5F47_05950).
4) (2S)-Lactyl-2-diphospho-5'-guanosine + 7,8-Didemethyl-8-hydroxy-5-deazariboflavin => Coenzyme F420-0. 7,8-Didemethyl-8-hydroxy-5-deazariboflavin + (2S)-Lactyl-2-diphospho-5'-guanosine <=> Coenzyme F420-0 + GMP (R09398, EC 2.7.8.28). Catalysed by LPPG:FO 2-phospho-L-lactate transferase: C5F47_05945.
5) Coenzyme F420-0 => Coenzyme F420-1. Coenzyme F420-0 + GTP + L-Glutamate <=> Coenzyme F420-1 + GDP + Orthophosphate (R09399, EC 6.3.2.31). Catalysed by coenzyme F420-0:L-glutamate ligase / coenzyme F420-1:gamma-L-glutamate ligase: cofE (C5F47_05770).
6) Coenzyme F420-1 => Coenzyme F420. Coenzyme F420-1 + GTP + L-Glutamate <=> Coenzyme F420 + GDP + Orthophosphate (R09400, EC 6.3.2.34). Catalysed by coenzyme F420-0:L-glutamate ligase / coenzyme F420-1:gamma-L-glutamate ligase: cofE.

Serine biosynthesis, glycerate-3P => serine (module M00020, partly present)
1) 3-Phospho-D-glycerate => 3-Phosphonooxypyruvate. 3-Phospho-D-glycerate + NAD+ <=> 3-Phosphonooxypyruvate + NADH + H+ (R01513, EC 1.1.1.95). Catalysed by D-3-phosphoglycerate dehydrogenase / 2-oxoglutarate reductase: C5F47_06850.
2) 3-Phosphonooxypyruvate => O-Phospho-L-serine. Reaction R04173. No gene is listed for this step.
3) O-Phospho-L-serine => L-Serine. O-Phospho-L-serine + H2O <=> L-Serine + Orthophosphate (R00582, EC 3.1.3.3). Catalysed by phosphoserine phosphatase: serB (C5F47_05775).

Further reactions
  Glycine => L-Serine. 5,10-Methylenetetrahydrofolate + Glycine + H2O <=> Tetrahydrofolate + L-Serine (R00945, EC 2.1.2.1). Catalysed by glycine hydroxymethyltransferase: C5F47_09285.
  D-Glycerate => 2-Phospho-D-glycerate. D-Glycerate + ATP <=> 2-Phospho-D-glycerate + ADP (R08572, EC 2.7.1.165). Catalysed by glycerate 2-kinase: C5F47_06390.
  2-Phospho-D-glycerate <=> Phosphoenolpyruvate. 2-Phospho-D-glycerate <=> Phosphoenolpyruvate + H2O (R00658, EC 4.2.1.11). Catalysed by enolase 1/2/3: C5F47_01695.
  Oxaloacetate => (S)-Malate. (S)-Malate + NAD+ <=> Oxaloacetate + NADH + H+ (R00342, EC 1.1.1.37). Catalysed by malate dehydrogenase: C5F47_05705, C5F47_01795.
  5,10-Methylenetetrahydromethanopterin => 5-Methyl-5,6,7,8-tetrahydromethanopterin. 5,10-Methylenetetrahydromethanopterin + Reduced coenzyme F420 <=> 5-Methyl-5,6,7,8-tetrahydromethanopterin + Coenzyme F420 (R04464, EC 1.5.98.2). Catalysed by 5,10-methylenetetrahydromethanopterin reductase: C5F47_04655.
  5-Methyl-5,6,7,8-tetrahydromethanopterin + Coenzyme M <=> 2-(Methylthio)ethanesulfonate. 5-Methyl-5,6,7,8-tetrahydromethanopterin + Coenzyme M + 2 Sodium cation(side 1) <=> 5,6,7,8-Tetrahydromethanopterin + 2-(Methylthio)ethanesulfonate + 2 Sodium cation(side 2) (R04347, EC 7.2.1.4). Catalysed by tetrahydromethanopterin S-methyltransferase subunit A: C5F47_09020.
  Acetate <=> Acetyl-CoA. ATP + Acetate + CoA <=> AMP + Diphosphate + Acetyl-CoA (R00235, EC 6.2.1.1). Catalysed by acetyl-CoA synthetase: C5F47_04430, acs (C5F47_05560).
  (2R)-3-Sulfolactate => 3-Sulfopyruvate. (2R)-3-Sulfolactate + NAD+ <=> 3-Sulfopyruvate + NADH + H+ (R07136, EC 1.1.1.37). Catalysed by malate dehydrogenase: C5F47_05705, C5F47_01795.
  Glycerone phosphate <=> D-Fructose 1,6-bisphosphate. D-Fructose 1,6-bisphosphate <=> Glycerone phosphate + D-Glyceraldehyde 3-phosphate (R01068, EC 4.1.2.13). Catalysed by fructose 1,6-bisphosphate aldolase/phosphatase: C5F47_03290; fructose-bisphosphate aldolase / 2-amino-3,7-dideoxy-D-threo-hept-6-ulosonate synthase: C5F47_02845.
  D-Fructose 1,6-bisphosphate => D-Fructose 6-phosphate. D-Fructose 1,6-bisphosphate + H2O <=> D-Fructose 6-phosphate + Orthophosphate (R00762, EC 3.1.3.11). Catalysed by fructose 1,6-bisphosphate aldolase/phosphatase: C5F47_03290.
  Methane => Methanol. Methane + Hydroquinone + Oxygen <=> Methanol + Quinone + H2O (R09518, EC 1.14.18.3). Catalysed by methane monooxygenase subunit A: C5F47_07870; methane/ammonia monooxygenase subunit B: C5F47_07885; methane/ammonia monooxygenase subunit C: C5F47_07880.
  L-Serine => 5,10-Methylenetetrahydromethanopterin. L-Serine + 5,6,7,8-Tetrahydromethanopterin <=> 5,10-Methylenetetrahydromethanopterin + Glycine + H2O (R09099, EC 2.1.2.1). Catalysed by glycine hydroxymethyltransferase: C5F47_09285.
  2-Phospho-D-glycerate <=> 3-Phospho-D-glycerate (R01518, EC 5.4.2.11, 5.4.2.12). Catalysed by 2,3-bisphosphoglycerate-dependent phosphoglycerate mutase: C5F47_00875; 2,3-bisphosphoglycerate-independent phosphoglycerate mutase: C5F47_02755.
  Phosphoenolpyruvate => Enolpyruvoyl-2-diphospho-5'-guanosine. Phosphoenolpyruvate + GTP <=> Enolpyruvoyl-2-diphospho-5'-guanosine + Diphosphate (R12646, EC 2.7.7.105). Catalysed by 2-phospho-L-lactate/phosphoenolpyruvate guanylyltransferase: cofC.
  Enolpyruvoyl-2-diphospho-5'-guanosine + 7,8-Didemethyl-8-hydroxy-5-deazariboflavin => Dehydro coenzyme F420-0. Enolpyruvoyl-2-diphospho-5'-guanosine + 7,8-Didemethyl-8-hydroxy-5-deazariboflavin <=> GMP + Dehydro coenzyme F420-0 (R12648, EC 2.7.8.28). Catalysed by LPPG:FO 2-phospho-L-lactate transferase: C5F47_05945.
  Links Coenzyme M + 5-Methyl-H4SPT and 2-(Methylthio)ethanesulfonate + Tetrahydrosarcinapterin. 5-Methyl-H4SPT + Coenzyme M + 2 Sodium cation(side 1) <=> Tetrahydrosarcinapterin + 2-(Methylthio)ethanesulfonate + 2 Sodium cation(side 2) (R12291, EC 7.2.1.4). Catalysed by tetrahydromethanopterin S-methyltransferase subunit A: C5F47_09020.

Modules complete in this genome
  F420 biosynthesis, archaea (M00378)
